Organism: Microvirga thermotolerans. Proteins placed by automatic annotation (unreviewed entries).

Sub-pathway: lipid IV(A) from (3R)-3-hydroxytetradecanoyl-[acyl-carrier-protein] and UDP-N-acetyl-alpha-D-glucosamine
Step 1 of 6: acyl-[acyl-carrier-protein]--UDP-N-acetylglucosamine O-acyltransferase (EC 2.3.1.129). Genes: lpxA (GDR74_09360, A0A5P9JUY4)
  a (3R)-hydroxyacyl-[ACP] + UDP-N-acetyl-alpha-D-glucosamine = a UDP-3-O-[(3R)-3-hydroxyacyl]-N-acetyl-alpha-D-glucosamine + holo-[ACP] [RHEA:67812]
Step 2 of 6: UDP-3-O-acyl-N-acetylglucosamine deacetylase (EC 3.5.1.108). Genes: lpxC (GDR74_13325, A0A5P9JWD6)
  a UDP-3-O-[(3R)-3-hydroxyacyl]-N-acetyl-alpha-D-glucosamine + H2O = a UDP-3-O-[(3R)-3-hydroxyacyl]-alpha-D-glucosamine + acetate [RHEA:67816]
Step 6 of 6: tetraacyldisaccharide 4'-kinase (EC 2.7.1.130). Genes: lpxK (GDR74_05580, A0A5P9JUD6)
  a lipid A disaccharide + ATP = a lipid IVA + ADP + H(+) [RHEA:67840]

Pathway: lipid IV(A) biosynthesis (glycolipid biosynthesis) in Microvirga thermotolerans.
